Spermidine biosynthesis in Leptotrichia buccalis C-1013-b

Class: Amine and polyamine biosynthesis. Proteins placed by automatic annotation (unreviewed entries).

Sub-pathway: spermidine from putrescine
Step 1 of 1: spermidine synthase (EC 2.5.1.16). Genes: speE (Lebu_1824, C7NC09)
  S-adenosyl 3-(methylsulfanyl)propylamine + putrescine = S-methyl-5'-thioadenosine + spermidine + H(+) [RHEA:12721]
